L-methionine biosynthesis via de novo pathway in Mongoliitalea lutea

Class: Amino-acid biosynthesis. Proteins placed by automatic annotation (unreviewed entries).

Sub-pathway: L-homocysteine from O-succinyl-L-homoserine
Step 1 of 1. Genes: metZ (GCM10008106_02590, A0A8J3CU28)
  O-succinyl-L-homoserine + hydrogen sulfide = L-homocysteine + succinate [RHEA:27826]

Sub-pathway: L-homoserine from L-aspartate
Step 1 of 3: aspartate kinase (EC 2.7.2.4). Genes: lysC (GCM10008106_27250, A0A8J3D0C2), GCM10008106_08070 (A0A8J3G4D2)
  L-aspartate + ATP = 4-phospho-L-aspartate + ADP [RHEA:23776]
Step 1 of 3: aspartate kinase (EC 2.7.2.4); homoserine dehydrogenase (EC 1.1.1.3). Genes: thrA (GCM10008106_22710, A0A8J3CXQ2)
  L-aspartate + ATP = 4-phospho-L-aspartate + ADP [RHEA:23776]
  L-homoserine + NAD(+) = L-aspartate 4-semialdehyde + NADH + H(+) [RHEA:15757]
  L-homoserine + NADP(+) = L-aspartate 4-semialdehyde + NADPH + H(+) [RHEA:15761]
Step 2 of 3: aspartate-semialdehyde dehydrogenase (EC 1.2.1.11). Genes: asd (GCM10008106_28240, A0A8J3CZ50)
  L-aspartate 4-semialdehyde + phosphate + NADP(+) = 4-phospho-L-aspartate + NADPH + H(+) [RHEA:24284]

Sub-pathway: L-methionine from L-homocysteine (MetH route)
Step 1 of 1: methionine synthase (EC 2.1.1.13). Genes: GCM10008106_04680 (A0A8J3G403)
  (6S)-5-methyl-5,6,7,8-tetrahydrofolate + L-homocysteine = (6S)-5,6,7,8-tetrahydrofolate + L-methionine [RHEA:11172]

Sub-pathway: O-acetyl-L-homoserine from L-homoserine
Step 1 of 1: homoserine O-acetyltransferase (EC 2.3.1.31). Genes: metX (GCM10008106_34140, A0A8J3CZQ4)
  L-homoserine + acetyl-CoA = O-acetyl-L-homoserine + CoA [RHEA:13701]
